A KEGG organism pathway
Organism: Halolamina sp. CBA1230 (Prokaryotes > Archaea > Methanobacteriota > Halolamina)
Projected from a reference pathway through KEGG orthologs, so not all of it need apply to this organism.
Only part of this genome's gene assignments is listed here.

Reaction sequence 1 (genes listed for only part of it):
1. Ammonia => L-Glutamine. ATP + L-Glutamate + Ammonia <=> ADP + Orthophosphate + L-Glutamine (R00253, EC 6.3.1.2). Catalysed by glutamine synthetase: glnA (B4589_008550).
2. L-Glutamine => Carbamoyl phosphate. 2 ATP + L-Glutamine + HCO3- + H2O <=> 2 ADP + Orthophosphate + L-Glutamate + Carbamoyl phosphate (R00575, EC 6.3.5.5). Catalysed by carbamoyl-phosphate synthase large subunit: carB (B4589_005515); carbamoyl-phosphate synthase small subunit: carA (B4589_006435).
3. Carbamoyl phosphate => L-Citrulline. Carbamoyl phosphate + L-Ornithine <=> Orthophosphate + L-Citrulline (R01398, EC 2.1.3.3). Catalysed by ornithine carbamoyltransferase: argF (B4589_001600).
4. L-Citrulline => N-(L-Arginino)succinate. Reaction R01954.
5. N-(L-Arginino)succinate => L-Arginine. N-(L-Arginino)succinate <=> Fumarate + L-Arginine (R01086, EC 4.3.2.1). Catalysed by argininosuccinate lyase: argH (B4589_001565).
6. L-Arginine => CO2 + Ammonia. Reaction R13308.

Further reactions:
  L-Arginine => L-Ornithine + Urea. L-Arginine + H2O <=> L-Ornithine + Urea (R00551, EC 3.5.3.1). Catalysed by arginase: rocF (B4589_003685).
  L-Glutamate => LysW-L-glutamate. L-Glutamate + alpha-Aminoadipate carrier protein LysW + ATP <=> LysW-L-glutamate + ADP + Orthophosphate (R10929, EC 6.3.2.60). Catalysed by glutamate---[amino group carrier protein] ligase: lysX (B4589_001575).
  L-Glutamine => Ammonia. L-Glutamine + H2O <=> L-Glutamate + Ammonia (R00256, EC 3.5.1.2, 6.3.5.5). Catalysed by carbamoyl-phosphate synthase large subunit: carB; carbamoyl-phosphate synthase small subunit: carA; phosphoribosylformylglycinamidine synthase subunit PurQ / glutaminase: purQ (B4589_007665).

The pathway described above: Arginine biosynthesis - Halolamina sp. CBA1230
KEGG pathway haln00220
Class: Metabolism > Amino acid metabolism

Modules complete in this genome:
  Ornithine biosynthesis, mediated by LysW, glutamate => ornithine (M00763)
